Pyruvate fermentation to lactate in Rossellomorea marisflavi

Class: Fermentation. Proteins placed by automatic annotation (unreviewed entries).

Sub-pathway: (S)-lactate from pyruvate
Step 1 of 1: L-lactate dehydrogenase (EC 1.1.1.27). Genes: ldh (AF331_08880, A0A0M0GSY3)
  (S)-lactate + NAD(+) = pyruvate + NADH + H(+) [RHEA:23444]
